Organism: Utricularia gibba
Source: MapMan bin assignment (PLAZA 5.0)

Genes assigned to this bin (1):
- unitig_0.g1164

MapMan bin: External stimuli response > pathogen > effector-triggered immunity (ETI) network > co-regulatory protein (RAR1)
Identifier: 26.9.2.5
Parent bin: External stimuli response > pathogen > effector-triggered immunity (ETI) network
